A KEGG organism pathway
Organism: Laccaria bicolor (Eukaryotes > Fungi > Basidiomycetes > Agaricomycetes)
The steps and any description are KEGG's general ones. This genome's genes are matched to them by orthology.

Reaction sequence 1 (genes listed for only part of it):
(1) 1-Phosphatidyl-D-myo-inositol => 1-Phosphatidyl-1D-myo-inositol 4-phosphate. ATP + 1-Phosphatidyl-D-myo-inositol <=> ADP + 1-Phosphatidyl-1D-myo-inositol 4-phosphate (R03361, EC 2.7.1.67). Catalysed by phosphatidylinositol 4-kinase A: LACBIDRAFT_187897; phosphatidylinositol 4-kinase type 2: LACBIDRAFT_313629; phosphatidylinositol 4-kinase B: LACBIDRAFT_290773.
(2) 1-Phosphatidyl-1D-myo-inositol 4-phosphate => 1-Phosphatidyl-D-myo-inositol 4,5-bisphosphate. ATP + 1-Phosphatidyl-1D-myo-inositol 4-phosphate <=> ADP + 1-Phosphatidyl-D-myo-inositol 4,5-bisphosphate (R03469, EC 2.7.1.68). Catalysed by 1-phosphatidylinositol-4-phosphate 5-kinase: LACBIDRAFT_392686, LACBIDRAFT_397690, LACBIDRAFT_397906.
(3) 1-Phosphatidyl-D-myo-inositol 4,5-bisphosphate => D-myo-Inositol 1,4,5-trisphosphate. 1-Phosphatidyl-D-myo-inositol 4,5-bisphosphate + H2O <=> D-myo-Inositol 1,4,5-trisphosphate + 1,2-Diacyl-sn-glycerol (R03435, EC 3.1.4.11). Catalysed by phosphatidylinositol phospholipase C, delta: LACBIDRAFT_233152, LACBIDRAFT_315547.
(4) D-myo-Inositol 1,4,5-trisphosphate => 1D-myo-Inositol 1,3,4,5-tetrakisphosphate. Reaction R03433. No gene is listed for this step.

Reaction sequence 2 (genes listed for only part of it):
(1) 1D-myo-Inositol 1,3,4-trisphosphate => 1D-myo-Inositol 1,3,4,6-tetrakisphosphate. Reaction R03429. No gene is listed for this step.
(2) 1D-myo-Inositol 1,3,4,6-tetrakisphosphate => 1D-myo-Inositol 1,3,4,5,6-pentakisphosphate. ATP + 1D-myo-Inositol 1,3,4,6-tetrakisphosphate <=> ADP + 1D-myo-Inositol 1,3,4,5,6-pentakisphosphate (R03478, EC 2.7.1.140). Catalysed by inositol-polyphosphate multikinase: LACBIDRAFT_246465, LACBIDRAFT_315595.
(3) 1D-myo-Inositol 1,3,4,5,6-pentakisphosphate => Phytic acid. Phytic acid + ADP <=> 1D-myo-Inositol 1,3,4,5,6-pentakisphosphate + ATP (R05202, EC 2.7.1.158). Catalysed by inositol-pentakisphosphate 2-kinase: LACBIDRAFT_290783.

Further reactions:
* 1D-myo-Inositol 3-phosphate => myo-Inositol. 1D-myo-Inositol 3-phosphate + H2O <=> myo-Inositol + Orthophosphate (R01187, EC 3.1.3.25). Catalysed by myo-inositol-1(or 4)-monophosphatase: LACBIDRAFT_301448.
* 1-Phosphatidyl-D-myo-inositol => Inositol 1-phosphate. 1-Phosphatidyl-D-myo-inositol + H2O <=> Inositol 1-phosphate + 1,2-Diacyl-sn-glycerol (R03332, EC 3.1.4.11, 4.6.1.13). Catalysed by 1-phosphatidylinositol phosphodiesterase: LACBIDRAFT_308269, LACBIDRAFT_315813, LACBIDRAFT_318365, LACBIDRAFT_335698; phosphatidylinositol phospholipase C, delta: LACBIDRAFT_233152, LACBIDRAFT_315547.
* Inositol 1-phosphate => myo-Inositol. Inositol 1-phosphate + H2O <=> myo-Inositol + Orthophosphate (R01185, EC 3.1.3.25). Catalysed by myo-inositol-1(or 4)-monophosphatase: LACBIDRAFT_301448.
* 3-Oxopropanoate => Acetyl-CoA. 3-Oxopropanoate + CoA + NAD+ <=> Acetyl-CoA + CO2 + NADH + H+ (R00705, EC 1.2.1.18, 1.2.1.27). Catalysed by malonate-semialdehyde dehydrogenase (acetylating) / methylmalonate-semialdehyde dehydrogenase: LACBIDRAFT_301007.
* 3-Oxopropanoate => Acetyl-CoA. 3-Oxopropanoate + CoA + NADP+ <=> Acetyl-CoA + CO2 + NADPH + H+ (R00706, EC 1.2.1.18). Catalysed by malonate-semialdehyde dehydrogenase (acetylating) / methylmalonate-semialdehyde dehydrogenase: LACBIDRAFT_301007.
* Glycerone phosphate => D-Glyceraldehyde 3-phosphate. D-Glyceraldehyde 3-phosphate <=> Glycerone phosphate (R01015, EC 5.3.1.1). Catalysed by triosephosphate isomerase (TIM): LACBIDRAFT_184184.
* myo-Inositol => D-Glucuronate. myo-Inositol + Oxygen <=> D-Glucuronate + H2O (R01184, EC 1.13.99.1). Catalysed by inositol oxygenase: LACBIDRAFT_307087, LACBIDRAFT_320163.
* myo-Inositol => 1-Phosphatidyl-D-myo-inositol. CDP-diacylglycerol + myo-Inositol <=> CMP + 1-Phosphatidyl-D-myo-inositol (R01802, EC 2.7.8.11). Catalysed by CDP-diacylglycerol--inositol 3-phosphatidyltransferase: LACBIDRAFT_187926.
* 1-Phosphatidyl-D-myo-inositol => 1-Phosphatidyl-1D-myo-inositol 3-phosphate. ATP + 1-Phosphatidyl-D-myo-inositol <=> ADP + 1-Phosphatidyl-1D-myo-inositol 3-phosphate (R03362, EC 2.7.1.137). Catalysed by phosphatidylinositol 3-kinase: LACBIDRAFT_249530.
* 1-Phosphatidyl-1D-myo-inositol 3-phosphate => 1-Phosphatidyl-D-myo-inositol. 1-Phosphatidyl-1D-myo-inositol 3-phosphate + H2O <=> 1-Phosphatidyl-D-myo-inositol + Orthophosphate (R03363, EC 3.1.3.67). Catalysed by phosphatidylinositol-3,4,5-trisphosphate 3-phosphatase and dual-specificity protein phosphatase PTEN: LACBIDRAFT_310144.
* Phosphatidylinositol-3,4,5-trisphosphate => 1-Phosphatidyl-D-myo-inositol 4,5-bisphosphate. Phosphatidylinositol-3,4,5-trisphosphate + H2O <=> 1-Phosphatidyl-D-myo-inositol 4,5-bisphosphate + Orthophosphate (R04513, EC 3.1.3.67). Catalysed by phosphatidylinositol-3,4,5-trisphosphate 3-phosphatase and dual-specificity protein phosphatase PTEN: LACBIDRAFT_310144.
* 1-Phosphatidyl-D-myo-inositol 4,5-bisphosphate => 1-Phosphatidyl-1D-myo-inositol 4-phosphate. 1-Phosphatidyl-D-myo-inositol 4,5-bisphosphate + H2O <=> 1-Phosphatidyl-1D-myo-inositol 4-phosphate + Orthophosphate (R04404, EC 3.1.3.36). Catalysed by synaptojanin: LACBIDRAFT_183121.
* 1-Phosphatidyl-1D-myo-inositol 3-phosphate => 1-Phosphatidyl-1D-myo-inositol 3,5-bisphosphate. ATP + 1-Phosphatidyl-1D-myo-inositol 3-phosphate <=> ADP + 1-Phosphatidyl-1D-myo-inositol 3,5-bisphosphate (R05802, EC 2.7.1.150). Catalysed by 1-phosphatidylinositol-3-phosphate 5-kinase: LACBIDRAFT_295403, LACBIDRAFT_301255.
* 1-Phosphatidyl-1D-myo-inositol 3,5-bisphosphate => 1-Phosphatidyl-1D-myo-inositol 5-phosphate. 1-Phosphatidyl-1D-myo-inositol 3,5-bisphosphate + H2O <=> 1-Phosphatidyl-1D-myo-inositol 5-phosphate + Orthophosphate (R10928, EC 3.1.3.95). Catalysed by myotubularin-related protein 6/7/8: LACBIDRAFT_143319.
* Phosphatidylinositol-3,4,5-trisphosphate => 1-Phosphatidyl-1D-myo-inositol 3,4-bisphosphate. Phosphatidylinositol-3,4,5-trisphosphate + H2O <=> 1-Phosphatidyl-1D-myo-inositol 3,4-bisphosphate + Orthophosphate (R09827, EC 3.1.3.36). Catalysed by synaptojanin: LACBIDRAFT_183121.
* 1-Phosphatidyl-1D-myo-inositol 3,5-bisphosphate => 1-Phosphatidyl-1D-myo-inositol 3-phosphate. 1-Phosphatidyl-1D-myo-inositol 3,5-bisphosphate + H2O <=> 1-Phosphatidyl-1D-myo-inositol 3-phosphate + Orthophosphate (R12124, EC 3.1.3.-). Catalysed by phosphatidylinositol 3,5-bisphosphate 5-phosphatase: LACBIDRAFT_184407.
* 1-Phosphatidyl-1D-myo-inositol 4-phosphate => 1-Phosphatidyl-D-myo-inositol. 1-Phosphatidyl-1D-myo-inositol 4-phosphate + H2O <=> 1-Phosphatidyl-D-myo-inositol + Orthophosphate (R11680, EC 3.1.3.-). Catalysed by phosphatidylinositol 4-phosphatase: LACBIDRAFT_243126; phosphatidylinositol 4-phosphatase: LACBIDRAFT_305813.
* myo-Inositol 4-phosphate => myo-Inositol. myo-Inositol 4-phosphate + H2O <=> myo-Inositol + Orthophosphate (R01186, EC 3.1.3.25). Catalysed by myo-inositol-1(or 4)-monophosphatase: LACBIDRAFT_301448.
* D-myo-Inositol 1,4,5-trisphosphate => 1D-myo-Inositol 1,4,5,6-tetrakisphosphate. ATP + D-myo-Inositol 1,4,5-trisphosphate <=> ADP + 1D-myo-Inositol 1,4,5,6-tetrakisphosphate (R05800, EC 2.7.1.151). Catalysed by inositol-polyphosphate multikinase: LACBIDRAFT_246465, LACBIDRAFT_315595.
* 1D-myo-Inositol 1,4,5,6-tetrakisphosphate => 1D-myo-Inositol 1,3,4,5,6-pentakisphosphate. ATP + 1D-myo-Inositol 1,4,5,6-tetrakisphosphate <=> ADP + 1D-myo-Inositol 1,3,4,5,6-pentakisphosphate (R05801, EC 2.7.1.151). Catalysed by inositol-polyphosphate multikinase: LACBIDRAFT_246465, LACBIDRAFT_315595.
* 1-Diphosinositol pentakisphosphate => 1D-myo-Inositol 1,5-bis(diphosphate) 2,3,4,6-tetrakisphosphate. ATP + 1-Diphosinositol pentakisphosphate <=> ADP + 1D-myo-Inositol 1,5-bis(diphosphate) 2,3,4,6-tetrakisphosphate (R10548, EC 2.7.4.21). Catalysed by inositol-hexakisphosphate 5-kinase: LACBIDRAFT_305750.
* Phytic acid => 5-PP-InsP5. ATP + Phytic acid <=> ADP + 5-PP-InsP5 (R09087, EC 2.7.4.21). Catalysed by inositol-hexakisphosphate 5-kinase: LACBIDRAFT_305750.
* D-Glucose 6-phosphate <=> 1D-myo-Inositol 3-phosphate (R07324, EC 5.5.1.4). Catalysed by myo-inositol-1-phosphate synthase: LACBIDRAFT_190813, LACBIDRAFT_250381, LACBIDRAFT_298257.

This pathway is Inositol phosphate metabolism - Laccaria bicolor.
KEGG pathway lbc00562
Class: Metabolism > Carbohydrate metabolism
